Thiamine Pyrophosphate Biosynthesis (SMP0470751, PW491075)

Organism: Odoribacter laneus YIT 12061
Category: Metabolite Pathway / Metabolic
Propagated by homology from SMP0002042

Reactions among these elements:
1. 5-Phosphoribosylamine + Pyrophosphate + L-Glutamic acid <=> L-Glutamine + Phosphoribosyl pyrophosphate + Water; catalysed by Amidophosphoribosyltransferase, amidophosphoribosyl transferase

Proteins:
Amidophosphoribosyltransferase; Phosphoribosylamine--glycine ligase; Phosphoribosylglycinamide formyltransferase; Phosphoribosylformylglycinamidine cyclo-ligase; Thiamine-phosphate synthase; Thiamine-monophosphate kinase

Genes in the diagram:
HMPREF9449_02571, purD, purN, HMPREF9449_00712, HMPREF9449_02016, HMPREF9449_03029, thiE, thiL, HMPREF9449_03052

Compounds and other labels in the diagram:
10-formyl-tetrahydrofolate mono-L-glutamate; 2-((2R,5Z)-2-Carboxy-4-methylthiazol-5(2H)-ylidene)ethyl phosphate; 2-(Formamido)-N1-(5-phospho-D-ribosyl)acetamidine; 4-amino-2-methyl-5-diphosphomethylpyrimidine; 4-amino-2-methyl-5-phosphomethylpyrimidine; 5'-Deoxyadenosine; 5'-Phosphoribosyl-N-formylglycinamide; 5-Aminoimidazole ribonucleotide; 5-Phosphoribosylamine; Adenosine diphosphate; Adenosine triphosphate; Carbon dioxide; Carbon monoxide; D-Glutamine; Formic acid; Glycine; Hydrogen Ion; L-Glutamic acid; L-Glutamine; L-Methionine; N1-(5-phospho-β-D-ribosyl)glycinamide; NADH; NADPH; Phosphate; Phosphoribosyl pyrophosphate; Pyrophosphate; S-Adenosylmethionine; tetrahydropteroyl mono-L-glutamate; Thiamine monophosphate; Thiamine pyrophosphate; Water

Summary:
The biosynthesis of thiamin begins with a PRPP being degraded by reacting with a water molecule and an L-glutamine through a amidophosphoribosyl transferase resulting in the release of an L-glutamate, a diphosphate and a 5-phospho-beta-d-ribosylamine(PRA). The latter compound, PRA, is further degrade through a phosphoribosylamine glycine ligase by reacting with a glycine and an ATP. This reaction results in the release of a hydrogen ion, an ADP, a phosphate and a N1-(5-phospho-beta-d-ribosyl)glycinamide(GAR). GAR can be metabolized by two different phosphoribosylglycinamide formyltransferase. GAR reacts with a N10-formyl tetrahydrofolate, in this case 10-formyl-tetrahydrofolate mono-L-glutamate, through a phosphoribosylglycinamide formyltransferase 1 resulting in the release of a hydroge ion, a tetrahydrofolate and a N2-formyl-N1-(5-phospho-Beta-D-ribosyl)glycinamide(FGAR). On the other hand, GAR can react with a formate and an ATP molecule through a phosphoribosylglycinamide formyltransferase 2 resulting in a release of a ADP, a phosphate, a hydrogen ion and a FGAR. The FGAR compound gets degraded by interacting with a water molecule, an L-glutamine and an ATP molecule thorugh a phosphoribosylformylglycinamide synthase resulting in the release of a L-glutamate, a phosphate, an ADP molecule, a hydrogen ion and a 2-(formamido)-N1-(5-phopho-Beta-D-ribosyl)acetamidine (FGAM). This compound is further degraded by reacting with an ATP molecule through a phosphoribosylformylglycinamide cyclo-ligase resulting in the release of a phosphate, an ADP, a hydrogen ion and a 5-amino-1-(5-phospho-beta-d-ribosyl)imidazole (AIR). The AIR molecule is degraded by reacting with a S-adenosyl-L-methionine through a HMP-P synthase resulting in the release of 3 hydrogen ions, a carbon monoxide, a formate molecule, L-methionine, 5'-deoxyadenosine and 4- amino-2-methyl-5-phophomethylpyrimidine (HMP-P). This resulting compound is phosphorylated thorugh a ATP driven phosphohydroxymethylpyrimidine kinase resulting in the release of an ADP and 4-amino-2-methyl-5-diphosphomethylpyrimidine (HMP-PP). The resulting compound interacts with a thiazole tautomer and 2 hydrogen ion through a Thiamine phosphate synthase resulting in the release of a pyrophosphate, a carbon dioxide molecule and Thiamin phosphate. This compound is phosphorylated through an ATP driven thiamin monophosphate kinase resulting in a release of an ADP and a thiamin diphosphate.